L-histidine degradation into L-glutamate in Dongia mobilis

Class: Amino-acid degradation. Proteins placed by automatic annotation (unreviewed entries).

Sub-pathway: N-formimidoyl-L-glutamate from L-histidine
Step 1 of 3: histidine ammonia-lyase (EC 4.3.1.3). Genes: hutH (A8950_1702, A0A4R6WQJ2)
  L-histidine = trans-urocanate + NH4(+) [RHEA:21232]
Step 2 of 3: urocanate hydratase (EC 4.2.1.49). Genes: hutU (A8950_3090, A0A4R6WPX1)
  4-imidazolone-5-propanoate = trans-urocanate + H2O [RHEA:13101]
Step 3 of 3: imidazolonepropionase (EC 3.5.2.7). Genes: hutI (A8950_3091, A0A4R6WUF3)
  4-imidazolone-5-propanoate + H2O = N-formimidoyl-L-glutamate [RHEA:23660]
